EMBL GEMs Flavobacterium caeni CGMCC 1 7031: genome-scale metabolic model of Flavobacterium caeni CGMCC 1 7031
Built automatically with CarveMe from the RefSeq genome (Machado et al. 2018, PMID 30192979).

The model has 1337 reactions, 1010 metabolites and 514 genes. Metabolites by compartment: cytosol 725, periplasm 152, extracellular space 133.
The model file names no subsystems; reactions are grouped by the subsystem or pathway that their identifiers have in BiGG, VMH, KEGG or MetaCyc, so a group may be only a fragment of its pathway.

Subsystems (reactions, genes):
- Exchange and demand reactions: 133, 0
- Cell Envelope Biosynthesis: 110, 37
- Transport, Inner Membrane: 99, 25
- Cofactor and Prosthetic Group Biosynthesis: 99, 82
- Nucleotide Salvage Pathway: 88, 39
- Alternate Carbon Metabolism: 74, 49
- Glycerophospholipid metabolism: 65, 10
- Transport, Outer Membrane Porin: 60, 3
- Transport: 46, 16
- Membrane Lipid Metabolism: 43, 24
- Transport, extracellular: 37, 13
- Murein Recycling: 31, 16
- Purine and Pyrimidine Biosynthesis: 22, 21
- Glycolysis / Gluconeogenesis: 22, 21
- Inorganic Ion Transport and Metabolism: 20, 12
- Methionine Metabolism: 18, 13
- Arginine and proline metabolism: 17, 14
- Lipopolysaccharide Biosynthesis / Recycling: 17, 15
- Lysine metabolism: 16, 9
- Reactions with no subsystem: 14, 10
- Tyrosine, Tryptophan, and Phenylalanine Metabolism: 14, 12
- Threonine and Lysine Metabolism: 13, 14
- Transport, Outer Membrane: 12, 2
- Folate Metabolism: 12, 9
- Cysteine Metabolism: 11, 15
- Valine, leucine, and isoleucine metabolism: 10, 6
- Citric Acid Cycle: 10, 13
- Pentose phosphate pathway: 10, 9
- Murein Biosynthesis: 9, 6
- Nitrogen metabolism: 8, 5
- Amino acids and related molecules: 8, 4
- Glycine and Serine Metabolism: 8, 10
- Tyrosine metabolism: 7, 4
- Lipids: 7, 7
- Oxidative Phosphorylation: 7, 9
- Alanine and Aspartate Metabolism: 6, 8
- NAD Metabolism: 6, 5
- Histidine metabolism: 5, 6
- Glutamate metabolism: 5, 5
- Anaplerotic Reactions: 5, 5
- 4 hydroxyphenylacetate catabolism: 4, 1
- Lysine biosynthesis: 4, 3
- Nucleotide Metabolism: 4, 4
- Amino Acid Metabolism: 4, 3
- Aromatic Compound degradation: 4, 2
- Pyrimidine metabolism: 4, 3
- Valine, leucine and isoleucine degradation: 4, 2
- Pentose and glucuronate interconversions: 3, 2
- Pyruvate metabolism: 3, 2
- Riboflavin metabolism: 3, 3
- Vitamins and Cofactor Biosynthesis: 3, 3
- Nucleotides and nucleic acids: 3, 3
- Purine metabolism: 3, 2
- Methylglyoxal Metabolism: 3, 3
- Sterol Biosynthesis: 3, 1
- Fatty acid activation: 3, 1
- Carbohydrates and related molecules: 3, 2
- Galactose metabolism: 3, 2
- Glyoxylate and dicarboxylate metabolism: 3, 3
- Glycine, serine, alanine, and threonine metabolism: 3, 2
- Fatty Acid Degradation: 2, 3
- TCA cycle: 2, 3
- Glycerolipid metabolism: 2, 3
- Redox Metabolism: 2, 2
- cyanophycin metabolism: 2, 2
- Membrane bioenergetics: 2, 1
- Other Amino Acid Metabolism: 2, 2
- Polyprenyl Metabolism: 2, 1
- Energy Metabolism: 2, 1
- Central Metabolism: 2, 5
- Glucan Metabolism: 2, 1
- Glutathione metabolism: 2, 1
- Starch and sucrose metabolism: 2, 3
- Biomass and maintenance functions: 2, 3
- Gluconeogenesis: 2, 1
- Respiration: 2, 2
- Ubiquinone and other terpenoid-quinone biosynthesis: 1, 1
- Benzoate degradation: 1, 1
- Urea cycle and metabolism of amino groups: 1, 1
- Aminosugars metabolism: 1, 0
- Nucleotides: 1, 1
- IMP Biosynthesis: 1, 2
- Tryptophan metabolism: 1, 1
- Sulfur metabolism: 1, 1
- Starch metabolism: 1, 1
- Cellulose Metabolism: 1, 0
- UTP/CTP de novo Synthesis: 1, 1
- Phenylacetyl-CoA pathway: 1, 3
- Glycine, serine and threonine metabolism: 1, 0
- One carbon pool by folate: 1, 2
- Membrane Metabolism: 1, 0
- Glycogen Metabolism: 1, 1
- Calvin cycle/Pentose phosphate pathway: 1, 0
- Butanoate metabolism: 1, 3
- Terpenoid backbone biosynthesis: 1, 1
- Fatty acid synthesis: 1, 2
- Fatty acid elongation: 1, 2
- Respiratory chain: 1, 0
- Laminarine Metabolism: 1, 1
- 1 2 Propanediol Catabolism: 1, 0
- Other: 1, 0
- Nitrite metabolism: 1, 1
- Photorespiration/Glyoxylate Degredation: 1, 1
- Folate biosynthesis: 1, 1
- Aromatic Acid Breakdown: 1, 1
- Phenylalanine metabolism: 1, 0
- Alternate Carbon source: 1, 0
- Lipopolysaccharide biosynthesis: 1, 1
- Cofactor and Prosthetic Group Metabolism: 1, 2
- UREA CYCLE: 1, 0

Biomass reaction Biomass reaction: 0.000215957 10-Formyltetrahydrofolate + 0.497466 L-Alanine + 0.000215957 S-Adenosyl-L-methionine + 0.286451 L-Arginine + 0.233442 L-Asparagine + 0.233442 L-Aspartate + 52.4155 ATP + 0.00504062 Calcium + 0.00504062 Chloride + 0.000557809 Coenzyme A + 9.68419e-05 Co2+ + 0.129292 CTP + 0.000686609 Cu2+ + 0.0886878 L-Cysteine + 0.0253397 DATP + 0.0261638 DCTP + 0.0261638 DGTP + 0.0253397 DTTP + 0.000215957 Flavin adenine dinucleotide oxidized + 0.00650293 Fe2+ + 0.00756142 Fe3+ + 0.254849 L-Glutamine + 0.254849 L-Glutamate + 0.59329 Glycine + 0.208303 GTP + 47.0666 H2O + 0.0917461 L-Histidine + 0.281354 L-Isoleucine + 0.189029 Potassium + 0.436303 L-Leucine + 0.332324 L-Lysine + 0.148832 L-Methionine + 0.00840103 Magnesium + 0.000215957 5,10-Methylenetetrahydrofolate + 0.000669178 Mn2+ + 9.68419e-05 Menaquinol 8 + 0.00177318 Nicotinamide adenine dinucleotide + 0.000432883 Nicotinamide adenine dinucleotide phosphate + 0.179414 L-Phenylalanine + 0.214074 L-Proline + 0.000215957 Pyridoxal 5'-phosphate + 0.000215957 Riboflavin + 0.208977 L-Serine + 0.004201 Sulfate + 0.000215957 5,6,7,8-Tetrahydrofolate + 0.000215957 Thiamine diphosphate + 0.245675 L-Threonine + 0.0550478 L-Tryptophan + 0.133541 L-Tyrosine + 0.0968419 Undecaprenyl-diphospho-N-acetylmuramoyl-(N-acetylglucosamine)-L-ala-D-glu-meso-2,6-diaminopimeloyl-D-ala-D-ala + 0.139553 UTP + 0.409798 L-Valine + 0.000330231 Zinc => 52.2462 ADP + 52.2462 H+ + 52.242 Phosphate + 0.749462 Diphosphate